MapMan bin: Secondary metabolism > terpenoids > methylerythritol phosphate (MEP) pathway > 1-deoxy-D-xylulose 5-phosphate synthase (DXS)
Species: Oryza sativa Japonica Group
Database: MapMan bin assignment (MapMan store resource 541)
Identifier: 9.1.2.2
Parent bin: Secondary metabolism > terpenoids > methylerythritol phosphate (MEP) pathway

Genes assigned to this bin (3):
- LOC4342614 (probable 1-deoxy-D-xylulose-5-phosphate synthase 2, chloroplastic)
- LOC4340090 (probable 1-deoxy-D-xylulose-5-phosphate synthase, chloroplastic)
- LOC4338768 (1-deoxy-D-xylulose-5-phosphate synthase 1, chloroplastic-like)
